Pathway: Galactose metabolism - Bifidobacterium longum subsp. longum KACC 91563
KEGG pathway blk00052
Organism: Bifidobacterium longum subsp. longum KACC 91563 (Prokaryotes > Bacteria > Actinomycetota > Bifidobacterium)
Genes are placed on KEGG's reference pathway by orthology. The organism may not use every step.
Class: Metabolism > Carbohydrate metabolism

[Galactose degradation, Leloir pathway, galactose => alpha-D-glucose-1P (module M00632, complete in this genome)]
Step 1: D-Galactose <=> alpha-D-Galactose (R10619, EC 5.1.3.3). Catalysed by aldose 1-epimerase: BLNIAS_01047, BLNIAS_01049.
Step 2: alpha-D-Galactose => alpha-D-Galactose 1-phosphate. ATP + alpha-D-Galactose <=> ADP + alpha-D-Galactose 1-phosphate (R01092, EC 2.7.1.6). Catalysed by galactokinase: galK (BLNIAS_02201).
Step 3: alpha-D-Galactose 1-phosphate + UDP-glucose <=> UDP-alpha-D-galactose + D-Glucose 1-phosphate. UDP-glucose + alpha-D-Galactose 1-phosphate <=> D-Glucose 1-phosphate + UDP-alpha-D-galactose (R00955, EC 2.7.7.12). Catalysed by UDPglucose--hexose-1-phosphate uridylyltransferase: BLNIAS_00372, galT1 (BLNIAS_02203).
Step 4: UDP-alpha-D-galactose <=> UDP-glucose. UDP-glucose <=> UDP-alpha-D-galactose (R00291, EC 5.1.3.2). Catalysed by UDP-glucose 4-epimerase: BLNIAS_00373, BLNIAS_00453.

[Further reactions]
  UDP-alpha-D-galactose <=> UDP-alpha-D-galactofuranose (R00505, EC 5.4.99.9). Catalysed by UDP-galactopyranose mutase: glf (BLNIAS_00110).
  Lactose => alpha-D-Glucose + D-Galactose. Lactose + H2O <=> alpha-D-Glucose + D-Galactose (R01678, EC 3.2.1.23). Catalysed by beta-galactosidase: BLNIAS_01829.
  alpha-D-Glucose <=> alpha-D-Glucose 6-phosphate. ATP + alpha-D-Glucose <=> ADP + alpha-D-Glucose 6-phosphate (R01786, EC 2.7.1.2). Catalysed by glucokinase: BLNIAS_00479, BLNIAS_01019.
  Galactan => D-Galactose. Galactan + H2O <=> D-Galactose + Galactan (R01105, EC 3.2.1.23). Catalysed by beta-galactosidase: BLNIAS_01829; beta-galactosidase: lacA1 (BLNIAS_02129), BLNIAS_02287.
  alpha-D-Galactosyl-(1->3)-1D-myo-inositol <=> D-Galactose + myo-Inositol. alpha-D-Galactosyl-(1->3)-1D-myo-inositol + H2O <=> myo-Inositol + D-Galactose (R01194, EC 3.2.1.22). Catalysed by alpha-galactosidase: BLNIAS_02927.
  Raffinose => Sucrose. Raffinose + H2O <=> D-Galactose + Sucrose (R01103, EC 3.2.1.22). Catalysed by alpha-galactosidase: BLNIAS_02927.
  Sucrose => D-Glucose + D-Fructose. Sucrose + H2O <=> D-Fructose + D-Glucose (R00801, EC 3.2.1.10, 3.2.1.20, 3.2.1.26). Catalysed by oligo-1,6-glucosidase: BLNIAS_02851, BLNIAS_02948; alpha-glucosidase: BLNIAS_02658, BLNIAS_02944; beta-fructofuranosidase: sacA (BLNIAS_00872).
  Raffinose => Melibiose. Raffinose + H2O <=> Melibiose + D-Fructose (R02410, EC 3.2.1.26). Catalysed by beta-fructofuranosidase: sacA.
  Melibiose => D-Galactose + D-Glucose. Melibiose + H2O <=> D-Galactose + D-Glucose (R01101, EC 3.2.1.22). Catalysed by alpha-galactosidase: BLNIAS_02927.
  Stachyose => D-Galactose + Raffinose. Stachyose + H2O <=> Raffinose + D-Galactose (R03634, EC 3.2.1.22). Catalysed by alpha-galactosidase: BLNIAS_02927.
  Stachyose => D-Gal alpha 1->6D-Gal alpha 1->6D-Glucose. Stachyose + H2O <=> D-Gal alpha 1->6D-Gal alpha 1->6D-Glucose + D-Fructose (R03635, EC 3.2.1.26). Catalysed by beta-fructofuranosidase: sacA.
  D-Gal alpha 1->6D-Gal alpha 1->6D-Glucose => Melibiose + D-Galactose. D-Gal alpha 1->6D-Gal alpha 1->6D-Glucose + H2O <=> D-Galactose + Melibiose (R05549, EC 3.2.1.22). Catalysed by alpha-galactosidase: BLNIAS_02927.
  D-Glucose 1-phosphate <=> UDP-glucose. UTP + D-Glucose 1-phosphate <=> Diphosphate + UDP-glucose (R00289, EC 2.7.7.9). Catalysed by UTP--glucose-1-phosphate uridylyltransferase: BLNIAS_01400.
  D-Glucose 1-phosphate <=> alpha-D-Glucose 6-phosphate (R00959, EC 5.4.2.2). Catalysed by phosphoglucomutase: BLNIAS_00353.
  3-beta-D-Galactosyl-sn-glycerol <=> Glycerol + D-Galactose. 3-beta-D-Galactosyl-sn-glycerol + H2O <=> D-Galactose + Glycerol (R01104, EC 3.2.1.22). Catalysed by alpha-galactosidase: BLNIAS_02927.
  Epimelibiose <=> D-Mannose + D-Galactose. Epimelibiose + H2O <=> D-Mannose + D-Galactose (R01329, EC 3.2.1.22). Catalysed by alpha-galactosidase: BLNIAS_02927.
  Melibiitol <=> D-Sorbitol + D-Galactose. Melibiitol + H2O <=> D-Sorbitol + D-Galactose (R02926, EC 3.2.1.22). Catalysed by alpha-galactosidase: BLNIAS_02927.

[Compounds on the reference map, across all species]
UDP-glucose; D-Glucose; UDP-alpha-D-galactose; D-Fructose 6-phosphate; Sucrose; D-Fructose; D-Glucose 1-phosphate; Glycerone phosphate; Glycerol; D-Glyceraldehyde 3-phosphate; D-Galactose; myo-Inositol; D-Mannose; Lactose; alpha-D-Glucose; alpha-D-Galactose 1-phosphate; Raffinose; D-Glyceraldehyde; alpha-D-Glucose 6-phosphate; D-Sorbitol; D-Tagatose; D-Galactonate; alpha-D-Galactose; D-Tagatose 6-phosphate; D-Galactose 6-phosphate; N-Acetyl-D-galactosamine; 2-Dehydro-3-deoxy-D-galactonate; alpha-D-Galactosyl-(1->3)-1D-myo-inositol; 2-Dehydro-3-deoxy-6-phospho-D-galactonate; Stachyose; Galactitol; D-Galactosamine; D-Galactono-1,5-lactone; D-Galactono-1,4-lactone; UDP-alpha-D-galactofuranose; D-Tagatose 1,6-bisphosphate; Lactose 6'-phosphate; Melibiitol; Epimelibiose; 3-beta-D-Galactosyl-sn-glycerol; Melibiose; D-Gal alpha 1->6D-Gal alpha 1->6D-Glucose; Galactan; Galactitol 1-phosphate; N-Acetyl-D-galactosamine 6-phosphate; D-Galactosamine 6-phosphate

[Modules complete in this genome]
  Galactose degradation, Leloir pathway, galactose => alpha-D-glucose-1P (M00632)
  UDP-Gal biosynthesis, Gal => UDP-Gal (M00554)
  UDP-Galf biosynthesis, UDP-Glc => UDP-Galf (M01004)

[Related pathways]
  Glycolysis / Gluconeogenesis; Pentose phosphate pathway; Pentose and glucuronate interconversions; Fructose and mannose metabolism; Amino sugar and nucleotide sugar metabolism
